Riboflavin/FAD biosynthesis in Paradesulfovibrio bizertensis SY-1

Genome GCF_021391355.1 (Thermodesulfobacteriota); 8 of 12 orthologous groups present.

- ribA, GTP cyclohydrolase II (COG0807; EC 3.5.4.25): LWC08_RS13225 (WP_078683429.1, 408 aa)
- ArfB, 2-amino-5-formylamino-6-ribosylaminopyrimidin-4-one 5'-monophosphate deformylase (COG1402; EC 3.5.1.102): LWC08_RS01605 (WP_159445892.1, 270 aa)
- RibD1, Diaminohydroxyphosphoribosylaminopyrimidine deaminase (COG0117; EC 3.5.4.26): LWC08_RS13235 (WP_078683431.1, 366 aa)
- RibD2, 5-amino-6-(5-phosphoribosylamino)uracil reductase (COG1985; EC 1.1.1.193): LWC08_RS13235 (WP_078683431.1, 366 aa)
- RibB, 3,4-dihydroxy-2-butanone 4-phosphate synthase (COG0108; EC 4.1.99.12): LWC08_RS04615 (WP_078684748.1, 218 aa), LWC08_RS13225 (WP_078683429.1, 408 aa)
- RibE, 6,7-dimethyl-8-ribityllumazine synthase (COG0054; EC 2.5.1.78): LWC08_RS13220 (WP_078683428.1, 156 aa)
- RibC, Riboflavin synthase (COG0307; EC 2.5.1.9): LWC08_RS13230 (WP_078683430.1, 221 aa)
- RibF1, FAD synthase (COG0196; EC 2.7.7.2): LWC08_RS11870 (WP_078685366.1, 313 aa)
Not found in this genome: gch3 (COG2429), RibCA (COG1731), RifK (COG1339), RibL (COG0615)
